PKN2
Organism: Homo sapiens
Modification: phosphorylation
Evidence: text mining, prediction, high-throughput screens or automatic expansion of pathway diagrams; not curated as such by hand; the effect may be indirect
Protein name: Serine/threonine-protein kinase N2

Proteins and sites reported downstream:
1. EIF4E: Ser209 [RLIMS-P; PMID 11112322]
2. NOS3: Ser1177 [REACH; PMID 34499618]